tRNA modification in Methyloceanibacter caenitepidi Gela4

Genome GCF_000828475.1 (Alphaproteobacteria); 35 of 67 orthologous groups present.

- DusA, tRNA-dihydrouridine synthase (COG0042; EC 1.3.1.91): GL4_RS12270 (WP_045367974.1, 339 aa)
- MiaA, tRNA A37 N6-isopentenylltransferase MiaA (COG0324; EC 2.5.1.75): GL4_RS07760 (WP_052464227.1, 306 aa)
- MiaB, tRNA A37 methylthiotransferase MiaB (COG0621; EC 2.8.4.3): GL4_RS00320 (WP_045363299.1, 424 aa), GL4_RS03480 (WP_052464087.1, 459 aa), GL4_RS03535 (WP_197539059.1, 460 aa)
- TsaB, tRNA A37 threonylcarbamoyladenosine modification protein TsaB (COG1214): GL4_RS02405 (WP_045364140.1, 230 aa)
- TsaC, tRNA A37 threonylcarbamoyladenosine synthetase subunit TsaC/SUA5/YrdC (COG0009; EC 2.7.7.87): GL4_RS05180 (WP_045369520.1, 316 aa)
- TsaD, tRNA A37 threonylcarbamoyltransferase TsaD (COG0533; EC 2.3.1.234): GL4_RS01820 (WP_045363922.1, 360 aa)
- TsaE, tRNA A37 threonylcarbamoyladenosine biosynthesis protein TsaE (COG0802): GL4_RS02755 (WP_045364289.1, 508 aa)
- TrmB, tRNA G46 N7-methylase TrmB (COG0220; EC 2.1.1.33): GL4_RS03445 (WP_244462669.1, 242 aa)
- TrmD, tRNA G37 N-methylase TrmD (COG0336; EC 2.1.1.228): GL4_RS00370 (WP_045363316.1, 234 aa)
- MnmA, tRNA U34 2-thiouridine synthase MnmA/TrmU, contains the PP-loop ATPase domain (COG0482; EC 2.8.1.13): GL4_RS13660 (WP_045368323.1, 401 aa)
- MnmE, tRNA U34 5-carboxymethylaminomethyl modifying GTPase MnmE/TrmE (COG0486): GL4_RS01600 (WP_244462660.1, 439 aa)
- MnmG, tRNA U34 5-carboxymethylaminomethyl modifying enzyme MnmG/GidA (COG0445): GL4_RS01605 (WP_045369211.1, 627 aa)
- PcnB, tRNA nucleotidyltransferase/poly(A) polymerase (COG0617; EC 2.7.7.72): GL4_RS13250 (WP_082025670.1, 433 aa)
- QueA, S-adenosylmethionine:tRNA-ribosyltransferase-isomerase (queuine synthetase) (COG0809; EC 2.4.99.17): GL4_RS09115 (WP_045366823.1, 361 aa)
- QueC, 7-cyano-7-deazaguanine synthase (queuosine biosynthesis) (COG0603; EC 6.3.4.20): GL4_RS10325 (WP_045367226.1, 242 aa)
- QueD, 6-pyruvoyl-tetrahydropterin synthase (COG0720; EC 4.1.2.50): GL4_RS10300 (WP_045367216.1, 126 aa)
- QueE, 7-carboxy-7-deazaguanine synthase NrdG/QueE (COG0602; EC:4.3.99.3): GL4_RS10305 (WP_045367218.1, 211 aa)
- QueFC, NADPH-dependent 7-cyano-7-deazaguanine reductase QueF, C-terminal domain (COG0780; EC 1.7.1.13): GL4_RS10295 (WP_045369933.1, 160 aa)
- QueG, Epoxyqueuosine reductase QueG (queuosine biosynthesis) (COG1600; EC 1.17.99.6): GL4_RS02570 (WP_045369288.1, 376 aa)
- SpoU, tRNA G18 (ribose-2'-O)-methylase SpoU (COG0566; EC 2.1.1.34): GL4_RS01355 (WP_045369204.1, 182 aa), GL4_RS11260 (WP_045367584.1, 263 aa)
- TadA, tRNA(Arg) A34 adenosine deaminase TadA (COG0590; EC 3.5.4.33): GL4_RS04650 (WP_045369451.1, 143 aa)
- RluF, tRNA(Tyr)-35 pseudouridylate synthase RluF (COG1187): GL4_RS04645 (WP_052464120.1, 276 aa)
- Tgt, Queuine/archaeosine tRNA-ribosyltransferase (COG0343; EC 2.4.2.29): GL4_RS09120 (WP_045366825.1, 376 aa)
- TilS, tRNA(Ile)-lysidine synthase TilS/MesJ or tRNA-C32 2-thiocytidine synthase TtcA (COG0037; EC 6.3.4.19;EC 2.8.1.-): GL4_RS16960 (WP_052464625.1, 434 aa)
- Trm4, tRNA-C34 or C48 C5-methylase Trm4/Trm9 (COG0144; EC:2.1.1.229;EC 2.1.1.-): GL4_RS01775 (WP_045363901.1, 452 aa), GL4_RS11820 (WP_045367796.1, 431 aa)
- Trm7, tRNA-C32/G34 (ribose-2'-O)-methylase Trm7 (COG0293; EC 2.1.1.205): GL4_RS11870 (WP_045367822.1, 243 aa)
- TrmA, tRNA/tmRNA/rRNA uracil-C5-methylase, TrmA/RlmC/RlmD family (COG2265; EC 2.1.1.35;EC 2.1.1.189;EC 2.1.1.190): GL4_RS05220 (WP_045365295.1, 408 aa)
- TrmFO, Folate-dependent tRNA-U54 methylase TrmFO/GidA (COG1206; EC 2.1.1.74): GL4_RS08900 (WP_045366764.1, 476 aa)
- TrmJ, tRNA-C32,U32 (ribose-2'-O)-methylase TrmJ or a related methyltransferase (COG0565; EC 2.1.1.200): GL4_RS08190 (WP_244462589.1, 273 aa)
- CmoM, tRNA-U34 5-carboxymethoxyuridine methylase CmoM (COG2227; EC:2.1.1.-): GL4_RS14005 (WP_045368403.1, 309 aa), GL4_RS15870 (WP_045368962.1, 256 aa)
- TapT, tRNA-U47 aminocarboxypropyltransferase TapT (COG1187; EC:2.5.1.25): GL4_RS04645 (WP_052464120.1, 276 aa)
- TrmN6, tRNA1(Val) A37 N6-methylase TrmN6 (COG4123; EC 2.1.1.223): GL4_RS04990 (WP_045365220.1, 268 aa)
- TrmR, tRNA 5-hydroxyU34 O-methylase TrmR/YrrM (COG4122; EC 2.1.1.-): GL4_RS05170 (WP_045365275.1, 225 aa)
- TruA, tRNA-U38,U39,U40 pseudouridine synthase TruA (COG0101; EC 5.4.99.12): GL4_RS03745 (WP_045364699.1, 245 aa)
- TruB, tRNA-U55 pseudouridine synthase TruB (COG0130; EC 5.4.99.25): GL4_RS03410 (WP_045364568.1, 306 aa)
Not found in this genome: MiaE (COG4445), TcdA (COG1179), Bud32 (COG3642), Pcc1 (COG2892), Trm11 (COG1041), MnmC (COG4121), CCA1 (COG1746), Cgi121 (COG1617), Gcd14 (COG2519), Pus10 (COG1258), SEN2 (COG1676), SelU (COG2603), Tan1 (COG1818), Thg1 (COG4021), TiaS (COG1571), TmcA (COG1444), TmcAL (COG1323), Trl1 (COG5324), Trm5 (COG2520), Dcm (COG0270), CmoB (COG0500), TrmK (COG2384), TrmL (COG0219), TrmO (COG1720), TrmY (COG1901), Trm1 (COG1867), Trm10 (COG2419), Trm14 (COG0116), TruD (COG0585), Tyw1 (COG0731), Tyw3 (COG1590),  (COG2117)
